LPS core biosynthesis in Pricia antarctica

Class: Bacterial outer membrane biogenesis. Proteins placed by automatic annotation (unreviewed entries).

Member: lipid IVA 3-deoxy-D-manno-octulosonic acid transferase (EC 2.4.99.12). Genes: SAMN05421636_103444 (A0A1G7ALX0)
  lipid IVA (E. coli) + CMP-3-deoxy-beta-D-manno-octulosonate = alpha-Kdo-(2->6)-lipid IVA (E. coli) + CMP + H(+) [RHEA:28066]
